# Thhalv10007075m.g targets

Organism: Eutrema salsugineum
Source: PlantRegMap
Method: promoter scan with the factor's binding motif, no further support

Genes with the motif in their promoter (21):
Thhalv10005763m.g, Thhalv10021368m.g, Thhalv10014500m.g, Thhalv10001685m.g, Thhalv10004493m.g, Thhalv10011438m.g, Thhalv10000367m.g, Thhalv10001371m.g, Thhalv10007988m.g, Thhalv10028827m.g, Thhalv10014353m.g, Thhalv10002041m.g, Thhalv10021080m.g, Thhalv10003270m.g, Thhalv10000687m.g, Thhalv10020241m.g, Thhalv10006112m.g, Thhalv10019947m.g, Thhalv10021740m.g, Thhalv10027915m.g, Thhalv10002984m.g
